Organism: Zea mays Ki11
Source: MaizeGDB_E2P2_Ki11 E2P2 pathway table (computationally predicted pathway/genome database)

Reaction steps:
1. chorismate + L-glutamine => 4-amino-4-deoxychorismate + L-glutamate (EC 2.6.1.85)
   enzyme: aminodeoxychorismate synthase, encoded by Zm00030ab273560
2. 4-amino-4-deoxychorismate => H+ + 4-aminobenzoate + pyruvate (EC 4.1.3.38)
   enzyme: aminodeoxychorismate lyase, encoded by Zm00030ab118790, Zm00030ab196170, Zm00030ab239050

Genes (4): Zm00030ab273560, Zm00030ab118790, Zm00030ab196170, Zm00030ab239050

Pathway name: 4-aminobenzoate biosynthesis

Identifier: PWY-6543
Synonyms: pABA biosynthesis I; plastidial PABA biosynthesis; PABA biosynthesis in plastids; p-aminobenzoate biosynthesis I
Pathway class: 4-Aminobenzoate Biosynthesis
Linked pathways: 4-aminobenzoate -> tetrahydrofolate biosynthesis
Evidence in the reference record: experimental

Summary (from the reference record of this pathway):
4-Aminobenzoate is an important metabolic intermediate, leading to the biosynthesis of various products such as folates, ubiquinone (in eukaryotes), and various bacterial antibiotics (e.g.. candicidin). 4-Aminobenzoate is produced from chorismate in two steps. In the first step EC 2.6.1.85, aminodeoxychorismate synthase, synthesizes 4-amino-4-deoxychorismate from chorismate and L-glutamine. The enzyme is composed from two subunit, PabA and PabB (in some organisms they are fused together into a bifunctional protein). PabA functions as a glutaminase, but only when in complex with PabB. PabB is an aminodeoxychorismate synthase that utilizes chorismate, and the nacent ammonia derived from glutamine hydrolysis by PabA, as substrates. In the absence of PabA, PabB can utilize added ammonia (at a reduced rate) to aminate chorismate and produce 4-amino-4-deoxychorismate [PMID 1637823, 2251281]. In the second step EC 4.1.3.38, aminodeoxychorismate lyase (PabC), forms the final product. The reaction involves the elimination of pyruvate from 4-amino-4-deoxychorismate with concomitant aromatization of the cyclohexadiene ring. The enzyme is classified as an α,β-lyase of the fold-type IV family, and requires pyridoxal 5'-phosphate for activity [PMID 11011151].
